Organism: Ananas comosus
Source: MapMan bin assignment (PLAZA 5.0)

Cyclin-dependent regulation (65):
- Aco000505
- Aco000972
- Aco003059
- Aco003499
- Aco003712
- Aco003808
- Aco004018
- Aco004998
- Aco006781
- Aco006953
- Aco007230
- Aco007269
- Aco007416
- Aco008532
- Aco009187
- Aco009547
- Aco009675
- Aco010136
- Aco010803
- Aco011656
- Aco011657
- Aco011767
- Aco012576
- Aco013402
- Aco014170
- Aco015439
- Aco015562
- Aco017019
- Aco017198
- Aco018348
- Aco018362
- Aco020456
- Aco020531
- Aco022519
- Aco022957
- Aco022960
- Aco024034
- Aco024269
- Aco025251
- Aco027755
- Aco030170
- LOC109705217 (cyclin-P1-1-like)
- LOC109706504 (cyclin-D4-1-like)
- LOC109706833 (cyclin-dependent kinase C-2)
- LOC109707020 (cyclin-dependent kinase inhibitor 5-like)
- LOC109707168 (cyclin-U2-1-like)
- LOC109707342 (cyclin-P4-1)
- LOC109707595 (cyclin-B2-1-like)
- LOC109708421 (cyclin-SDS-like)
- LOC109710667 (cyclin-dependent protein kinase inhibitor SMR6)
- LOC109711093 (cyclin-C1-1)
- LOC109711161 (cyclin-D3-1-like)
- LOC109711432 (cyclin-T1-4-like)
- LOC109713378 (cyclin-D5-2-like)
- LOC109713717 (cyclin-dependent kinase inhibitor 5-like)
- LOC109714653 (cyclin-dependent kinase inhibitor 7-like)
- LOC109716714 (cyclin-dependent kinase F-1)
- LOC109718415 (cyclin-T1-2-like)
- LOC109719546 (cyclin-dependent kinase B1-1)
- LOC109721114 (cyclin-D2-1-like)
- LOC109721634 (cyclin-A3-1-like)
- LOC109723592 (uncharacterized LOC109723592)
- LOC109725485 (cyclin-dependent kinase B2-1-like)
- LOC109728136 (cyclin-L1-1)
- LOC109728969 (cyclin-dependent protein kinase inhibitor SMR1-like)

Regulation (17):
- LOC109722640 (transcription factor-like protein DPB)
- LOC109726278 (transcription factor E2FA-like)
- Aco028935
- LOC109712698 (F-box/LRR-repeat protein 17)
- Aco007521
- Aco007520
- Aco016193
- Aco018128
- Aco024748
- Aco000996
- Aco004660
- LOC109714558 (transcription factor-like protein DPB)
- Aco010397
- LOC109718818 (wee1-like protein kinase)
- Aco014035
- Aco017923
- Aco009189

MapMan bin: Cell cycle organisation > cell cycle control
Identifier: 13.1
Parent bin: Cell cycle organisation
Child terms with annotated genes: Cell cycle organisation > cell cycle control > cyclin-dependent regulation (65); Cell cycle organisation > cell cycle control > regulation (17)
